Pathway: Flagellar assembly - Vibrio campbellii ATCC BAA-1116
KEGG pathway vha02040
Organism: Vibrio campbellii ATCC BAA-1116 (Prokaryotes > Bacteria > other Gammaproteobacteria > Vibrio)
The steps and any description are KEGG's general ones. This genome's genes are matched to them by orthology.
Class: Cellular Processes > Cell motility

Genes:
- VIBHAR_03163: hypothetical protein [K02408]
- VIBHAR_04972: hypothetical protein [K02408]
- VIBHAR_03162: hypothetical protein [K02409]
- VIBHAR_04973: hypothetical protein [K02409]
- VIBHAR_03161: hypothetical protein [K02410]
- VIBHAR_04974: hypothetical protein [K02410]
- VIBHAR_03160: hypothetical protein [K02411]
- VIBHAR_04975: hypothetical protein [K02411]
- VIBHAR_03159: hypothetical protein [K02412; EC 7.4.2.8]
- VIBHAR_04976: hypothetical protein [K02412; EC 7.4.2.8]
- VIBHAR_03158: hypothetical protein [K02413]
- VIBHAR_03156: hypothetical protein [K02414]
- VIBHAR_04953: hypothetical protein [K02414]
- VIBHAR_00274: hypothetical protein [K02415]
- VIBHAR_03155: hypothetical protein [K02415]
- VIBHAR_04952: hypothetical protein [K02415]
- VIBHAR_03154: hypothetical protein [K02416]
- VIBHAR_03153: hypothetical protein [K02417]
- VIBHAR_04968: hypothetical protein [K02417]
- VIBHAR_03152: hypothetical protein [K02418]
- VIBHAR_03151: hypothetical protein [K02419]
- VIBHAR_04967: hypothetical protein [K02419]
- VIBHAR_03150: hypothetical protein [K02420]
- VIBHAR_04966: hypothetical protein [K02420]
- VIBHAR_03149: hypothetical protein [K02421]
- VIBHAR_04965: hypothetical protein [K02421]
- VIBHAR_03147: hypothetical protein [K02400]
- VIBHAR_04963: hypothetical protein [K02400]
- VIBHAR_03148: hypothetical protein [K02401]
- VIBHAR_04964: hypothetical protein [K02401]
- VIBHAR_01281: hypothetical protein [K02386]
- VIBHAR_04908: hypothetical protein [K02386]
- VIBHAR_01286: hypothetical protein [K02387]
- VIBHAR_04909: hypothetical protein [K02387]
- VIBHAR_01287: hypothetical protein [K02388]
- VIBHAR_04910: hypothetical protein [K02388]
- VIBHAR_01288: hypothetical protein [K02389]
- VIBHAR_04911: hypothetical protein [K02389]
- VIBHAR_01289: hypothetical protein [K02390]
- VIBHAR_04912: hypothetical protein [K02390]
- VIBHAR_01291: hypothetical protein [K02391]
- VIBHAR_04913: hypothetical protein [K02391]
- VIBHAR_01292: hypothetical protein [K02392]
- VIBHAR_04914: hypothetical protein [K02392]
- VIBHAR_01293: hypothetical protein [K02393]
- VIBHAR_04915: hypothetical protein [K02393]
- VIBHAR_01294: hypothetical protein [K02394]
- VIBHAR_04916: hypothetical protein [K02394]
- VIBHAR_01295: hypothetical protein [K02395]
- VIBHAR_04917: hypothetical protein [K02395]
- VIBHAR_01297: hypothetical protein [K02396]
- VIBHAR_04918: hypothetical protein [K02396]
- VIBHAR_01298: hypothetical protein [K02397]
- VIBHAR_04919: hypothetical protein [K02397]
- VIBHAR_01277: hypothetical protein [K24344]
- VIBHAR_01278: hypothetical protein [K09860]
- VIBHAR_01276: hypothetical protein [K24343]
- VIBHAR_00088: hypothetical protein [K21217]
- VIBHAR_02990: hypothetical protein [K21218]
- VIBHAR_04970: hypothetical protein [K21218]
- VIBHAR_01300: hypothetical protein [K02406]
- VIBHAR_01301: hypothetical protein [K02406]
- VIBHAR_01302: hypothetical protein [K02406]
- VIBHAR_03171: hypothetical protein [K02406]
- VIBHAR_03173: hypothetical protein [K02406]
- VIBHAR_03174: hypothetical protein [K02406]
- VIBHAR_04961: hypothetical protein [K02406]
- VIBHAR_03169: hypothetical protein [K02407]
- VIBHAR_04956: hypothetical protein [K02407]
- VIBHAR_03167: hypothetical protein [K02422]
- VIBHAR_04955: hypothetical protein [K02422]
- VIBHAR_01176: hypothetical protein [K02556]
- VIBHAR_04950: hypothetical protein [K02556]
- VIBHAR_01177: hypothetical protein [K02557]
- VIBHAR_04949: hypothetical protein [K02557]
- VIBHAR_01280: hypothetical protein [K02398]
- VIBHAR_04907: hypothetical protein [K02398]
- VIBHAR_01279: hypothetical protein [K02399]
- VIBHAR_04906: hypothetical protein [K02399]
- VIBHAR_00848: hypothetical protein [K03086]
- VIBHAR_03166: hypothetical protein [K10941]
- VIBHAR_03664: hypothetical protein [K03092]
- VIBHAR_03164: hypothetical protein [K10943]
- VIBHAR_04971: hypothetical protein [K10943]
- VIBHAR_03144: hypothetical protein [K02405]
- VIBHAR_04951: hypothetical protein [K02405]
